MapMan bin: Amino acid metabolism > shikimate group amino acid biosynthesis > tryptophan > phosphoribosyanthranilate isomerase
Species: Chenopodium quinoa
Database: MapMan bin assignment (MapMan store resource 546)
Identifier: 4.5.3.3
Parent bin: Amino acid metabolism > shikimate group amino acid biosynthesis > tryptophan

Genes assigned to this bin (3):
- aur62012260-ra
- aur62022893-ra
- aur62028615-ra
